One subsystem of AGORA2 Brevibacterium senegalense JC43, a genome-scale metabolic model of Brevibacterium senegalense JC43, version 2.01: 21 reactions and 16 genes.

1. 4-amino-4-deoxychorismate synthase, EC 2.6.1.85
   chorismate + L-glutamine → 4-amino-4-deoxychorismate + L-glutamate  (cytosol)
   Genes: HGBR_RS17155 or HGBR_RS13635 or HGBR_RS17155

2. 4-aminobenzoate synthase, EC 4.1.3.38
   4-amino-4-deoxychorismate → 4-Aminobenzoate + H+ + Pyruvate  (cytosol)
   Genes: HGBR_RS12675 or HGBR_RS05840 or HGBR_RS17150

3. dihydropteroate synthase, EC 2.5.1.15
   2-Amino-4-hydroxy-6-hydroxymethyl-7,8-dihydropteridine + 4-Aminobenzoate → Dihydropteroate + H2O  (cytosol)
   Genes: HGBR_RS11535

4. dihydrofolate synthase, EC 6.3.2.12
   ATP + Dihydropteroate + L-glutamate → ADP + 7,8-Dihydrofolate + H+ + phosphate  (cytosol)
   Genes: HGBR_RS02440 and HGBR_RS02440

5. dihydrofolate reductase, EC 1.5.1.3
   7,8-Dihydrofolate + NADP+ ⇌ Folate + NADPH  (cytosol)
   Genes: HGBR_RS09675

6. Dihydrofolate Reductase, EC 1.5.1.3
   7,8-Dihydrofolate + H+ + NADPH ⇌ NADP+ + 5,6,7,8-Tetrahydrofolate  (cytosol)
   Genes: HGBR_RS09675

7. TetrahydrofolateL-glutamate gamma-ligase (ADP-forming), EC 6.3.2.17
   ATP + L-glutamate + 5,6,7,8-Tetrahydrofolate → ADP + H+ + phosphate + Tetrahydrofolyl-[Glu](2)  (cytosol)
   Genes: HGBR_RS02440 and HGBR_RS02440

8. Formate-Tetrahydrofolate Ligase, EC 6.3.2.17
   ATP + Formate + 5,6,7,8-Tetrahydrofolate → 10-Formyltetrahydrofolate + ADP + phosphate  (cytosol)
   Genes: HGBR_RS04005

9. Folylpolyglutamate Synthetase (10Fthf), EC 6.3.2.17
   10-Formyltetrahydrofolate + ATP + 4 L-glutamate → 10-formyltetrahydrofolate-[Glu](5) + ADP + 3 H2O + H+ + phosphate  (cytosol)
   Genes: HGBR_RS02440 and HGBR_RS02440

10. formyltetrahydrofolate deformylase, EC 3.5.1.10
   10-Formyltetrahydrofolate + H2O → Formate + H+ + 5,6,7,8-Tetrahydrofolate  (cytosol)
   Genes: HGBR_RS13950 or HGBR_RS07465

11. Methenyltetrahydrofolate Cyclohydrolase, EC 3.5.4.9
   H2O + 5,10-Methenyltetrahydrofolate ⇌ 10-Formyltetrahydrofolate + H+  (cytosol)
   Genes: HGBR_RS04005 or (HGBR_RS10780 and HGBR_RS10780)

12. dihydropteroate synthase, EC 2.5.1.15
   2-Amino-4-hydroxy-6-hydroxymethyl-7,8-dihydropteridine diphosphate + 4-Aminobenzoate → Dihydropteroate + Diphosphate  (cytosol)
   Genes: HGBR_RS11535

13. alkaline phosphatase (Dihydroneopterin), EC 3.1.3.1
   7,8-dihydroneopterin 3-triphosphate(4-) + 3 H2O → Dihydroneopterin + 2 H+ + 3 phosphate  (cytosol)
   Genes: HGBR_RS13350

14. 5-Formethyltetrahydrofolate Cyclo-Ligase, EC 6.3.3.2
   5-formyltetrahydrofolate(2-) + ATP → ADP + 5,10-Methenyltetrahydrofolate + phosphate  (cytosol)
   Genes: HGBR_RS16345

15. Methylenetetrahydrofolate Dehydrogenase (NADP), EC 1.5.1.5
   5,10-Methylenetetrahydrofolate + NADP+ ⇌ 5,10-Methenyltetrahydrofolate + NADPH  (cytosol)
   Genes: HGBR_RS10780 and HGBR_RS10780

16. 2-amino-4-hydroxy-6-hydroxymethyldihydropteridine diphosphokinase, EC 2.7.6.3
   2-Amino-4-hydroxy-6-hydroxymethyl-7,8-dihydropteridine + ATP → 2-Amino-4-hydroxy-6-hydroxymethyl-7,8-dihydropteridine diphosphate + AMP + H+  (cytosol)
   Genes: HGBR_RS17645

17. GTP 7, 8-8, 9-Dihydrolase, EC 3.5.4.16
   GTP + H2O → Formamidopyrimidine nucleoside triphosphate  (cytosol)
   Genes: HGBR_RS17650

18. Formamidopyrimidine Nucleoside Triphosphate 7, 8-8, 9-Dihydrolase, EC 3.5.4.16
   Formamidopyrimidine nucleoside triphosphate + H2O → 2,5-Diaminopyrimidine nucleoside triphosphate + Formate + H+  (cytosol)
   Genes: HGBR_RS17650

19. GTP 7, 8-8, 9-Dihydrolase, EC 3.5.4.16
   2,5-Diaminopyrimidine nucleoside triphosphate → 2,5-Diamino-6-(5-triphosphoryl-3,4-trihydroxy-2-oxopentyl)- amino-4-oxopyrimidine  (cytosol)
   Genes: HGBR_RS17650

20. 2-Amino-4-Hydroxy-6- (Erythro-1, 2, 3-Trihydroxypropyl) Dihydropteridine Triphosphate 7, 8-8, 9-Dihydrolase, EC 3.5.4.16
   7,8-dihydroneopterin 3-triphosphate(4-) + H2O → 2,5-Diamino-6-(5-triphosphoryl-3,4-trihydroxy-2-oxopentyl)- amino-4-oxopyrimidine  (cytosol)
   Genes: HGBR_RS17650

21. 5-Methyltetrahydrofolate:NAD+ Oxidoreductase / Ec:1.5.1.20
   5-Methyltetrahydrofolate + NAD+ ⇌ 2 H+ + 5,10-Methylenetetrahydrofolate + NADH  (cytosol)

Genes: HGBR_RS12675, HGBR_RS05840, HGBR_RS17150, HGBR_RS17155, HGBR_RS13635, HGBR_RS13350, HGBR_RS09675, HGBR_RS02440, HGBR_RS11535, HGBR_RS16345, HGBR_RS13950, HGBR_RS07465, HGBR_RS04005, HGBR_RS17645, HGBR_RS10780, HGBR_RS17650

Subsystem: Folate metabolism